tRNA modification in Sporomusa termitida DSM 4440

Genome GCF_007641255.1 (Negativicutes); 38 of 67 orthologous groups present.

- DusA, tRNA-dihydrouridine synthase (COG0042; EC 1.3.1.91): SPTER_RS23815 (WP_144352661.1, 322 aa)
- MiaA, tRNA A37 N6-isopentenylltransferase MiaA (COG0324; EC 2.5.1.75): SPTER_RS09505 (WP_144350189.1, 313 aa)
- MiaB, tRNA A37 methylthiotransferase MiaB (COG0621; EC 2.8.4.3): SPTER_RS09415 (WP_144350173.1, 442 aa), SPTER_RS09485 (WP_144350185.1, 448 aa), SPTER_RS11260 (WP_144350496.1, 441 aa)
- TsaB, tRNA A37 threonylcarbamoyladenosine modification protein TsaB (COG1214): SPTER_RS04265 (WP_144349202.1, 230 aa)
- TsaC, tRNA A37 threonylcarbamoyladenosine synthetase subunit TsaC/SUA5/YrdC (COG0009; EC 2.7.7.87): SPTER_RS17425 (WP_144352959.1, 348 aa)
- TsaD, tRNA A37 threonylcarbamoyltransferase TsaD (COG0533; EC 2.3.1.234): SPTER_RS04280 (WP_144349205.1, 350 aa), SPTER_RS10510 (WP_144350370.1, 319 aa)
- TsaE, tRNA A37 threonylcarbamoyladenosine biosynthesis protein TsaE (COG0802): SPTER_RS04260 (WP_144349201.1, 164 aa)
- TcdA, tRNA A37 threonylcarbamoyladenosine dehydratase (COG1179): SPTER_RS20975 (WP_144352177.1, 253 aa)
- TrmB, tRNA G46 N7-methylase TrmB (COG0220; EC 2.1.1.33): SPTER_RS21985 (WP_144352343.1, 213 aa)
- TrmD, tRNA G37 N-methylase TrmD (COG0336; EC 2.1.1.228): SPTER_RS08720 (WP_144350050.1, 244 aa)
- MnmA, tRNA U34 2-thiouridine synthase MnmA/TrmU, contains the PP-loop ATPase domain (COG0482; EC 2.8.1.13): SPTER_RS10660 (WP_144352859.1, 361 aa)
- MnmE, tRNA U34 5-carboxymethylaminomethyl modifying GTPase MnmE/TrmE (COG0486): SPTER_RS09565 (WP_144350201.1, 200 aa), SPTER_RS22355 (WP_144353047.1, 461 aa)
- MnmG, tRNA U34 5-carboxymethylaminomethyl modifying enzyme MnmG/GidA (COG0445): SPTER_RS10280 (WP_144350333.1, 426 aa), SPTER_RS22350 (WP_144352402.1, 625 aa)
- PcnB, tRNA nucleotidyltransferase/poly(A) polymerase (COG0617; EC 2.7.7.72): SPTER_RS21135 (WP_144352206.1, 468 aa)
- QueA, S-adenosylmethionine:tRNA-ribosyltransferase-isomerase (queuine synthetase) (COG0809; EC 2.4.99.17): SPTER_RS10795 (WP_144350419.1, 339 aa)
- QueC, 7-cyano-7-deazaguanine synthase (queuosine biosynthesis) (COG0603; EC 6.3.4.20): SPTER_RS08255 (WP_144349968.1, 228 aa)
- QueD, 6-pyruvoyl-tetrahydropterin synthase (COG0720; EC 4.1.2.50): SPTER_RS09715 (WP_144350230.1, 125 aa)
- QueE, 7-carboxy-7-deazaguanine synthase NrdG/QueE (COG0602; EC:4.3.99.3): SPTER_RS09710 (WP_144350229.1, 243 aa), SPTER_RS23065 (WP_144352528.1, 194 aa)
- QueG, Epoxyqueuosine reductase QueG (queuosine biosynthesis) (COG1600; EC 1.17.99.6): SPTER_RS03770 (WP_246105471.1, 286 aa), SPTER_RS04035 (WP_144349169.1, 273 aa), SPTER_RS05360 (WP_144349380.1, 261 aa), SPTER_RS13105 (WP_144350792.1, 367 aa), SPTER_RS14990 (WP_144351117.1, 253 aa), SPTER_RS16035 (WP_144351298.1, 275 aa), SPTER_RS17705 (WP_144351599.1, 254 aa), SPTER_RS21445 (WP_144352252.1, 232 aa)
- SpoU, tRNA G18 (ribose-2'-O)-methylase SpoU (COG0566; EC 2.1.1.34): SPTER_RS00140 (WP_144348508.1, 250 aa), SPTER_RS10935 (WP_144350445.1, 270 aa)
- TadA, tRNA(Arg) A34 adenosine deaminase TadA (COG0590; EC 3.5.4.33): SPTER_RS21415 (WP_246105646.1, 143 aa)
- RluF, tRNA(Tyr)-35 pseudouridylate synthase RluF (COG1187): SPTER_RS10270 (WP_144350331.1, 244 aa)
- Tgt, Queuine/archaeosine tRNA-ribosyltransferase (COG0343; EC 2.4.2.29): SPTER_RS10790 (WP_144350418.1, 369 aa)
- TilS, tRNA(Ile)-lysidine synthase TilS/MesJ or tRNA-C32 2-thiocytidine synthase TtcA (COG0037; EC 6.3.4.19;EC 2.8.1.-): SPTER_RS23760 (WP_144352652.1, 460 aa)
- TmcAL, tRNA(Met) C34-N4-acetylcytidine synthase TmcAL (COG1323; EC 6.3.4.-): SPTER_RS08600 (WP_144350032.1, 418 aa)
- Trm4, tRNA-C34 or C48 C5-methylase Trm4/Trm9 (COG0144; EC:2.1.1.229;EC 2.1.1.-): SPTER_RS09875 (WP_144350260.1, 452 aa)
- TrmA, tRNA/tmRNA/rRNA uracil-C5-methylase, TrmA/RlmC/RlmD family (COG2265; EC 2.1.1.35;EC 2.1.1.189;EC 2.1.1.190): SPTER_RS13640 (WP_144350889.1, 462 aa)
- TrmFO, Folate-dependent tRNA-U54 methylase TrmFO/GidA (COG1206; EC 2.1.1.74): SPTER_RS01125 (WP_144348675.1, 439 aa), SPTER_RS05600 (WP_144349420.1, 428 aa), SPTER_RS08915 (WP_144350083.1, 432 aa)
- Dcm, tRNA-C38 C5-methylase DNMT2/TRDMT1 (COG0270; EC 2.1.1.204): SPTER_RS13290 (WP_144350822.1, 444 aa), SPTER_RS13495 (WP_144350861.1, 328 aa)
- CmoM, tRNA-U34 5-carboxymethoxyuridine methylase CmoM (COG2227; EC:2.1.1.-): SPTER_RS03065 (WP_144349002.1, 273 aa), SPTER_RS04725 (WP_211367474.1, 230 aa), SPTER_RS09635 (WP_144350214.1, 237 aa), SPTER_RS13425 (WP_144350849.1, 248 aa), SPTER_RS18790 (WP_144351794.1, 278 aa), SPTER_RS21775 (WP_144352312.1, 288 aa)
- TapT, tRNA-U47 aminocarboxypropyltransferase TapT (COG1187; EC:2.5.1.25): SPTER_RS10270 (WP_144350331.1, 244 aa)
- TrmK, tRNA-A22 N1-methylase (COG2384; EC 2.1.1.217): SPTER_RS11090 (WP_144350469.1, 229 aa)
- TrmL, tRNA(Leu) C34 or U34 (ribose-2'-O)-methylase TrmL, contains SPOUT domain (COG0219; EC 2.1.1.207): SPTER_RS11895 (WP_144352880.1, 152 aa)
- TrmN6, tRNA1(Val) A37 N6-methylase TrmN6 (COG4123; EC 2.1.1.223): SPTER_RS23265 (WP_144352567.1, 249 aa)
- TrmO, tRNA (Thr-GGU) A37 N6-methylase (COG1720; EC 2.1.1.-): SPTER_RS00605 (WP_144348582.1, 159 aa)
- TrmR, tRNA 5-hydroxyU34 O-methylase TrmR/YrrM (COG4122; EC 2.1.1.-): SPTER_RS10610 (WP_211367539.1, 203 aa)
- TruA, tRNA-U38,U39,U40 pseudouridine synthase TruA (COG0101; EC 5.4.99.12): SPTER_RS00460 (WP_144348561.1, 246 aa)
- TruB, tRNA-U55 pseudouridine synthase TruB (COG0130; EC 5.4.99.25): SPTER_RS09235 (WP_246105544.1, 294 aa)
Not found in this genome: MiaE (COG4445), Bud32 (COG3642), Pcc1 (COG2892), Trm11 (COG1041), MnmC (COG4121), QueFC (COG0780), CCA1 (COG1746), Cgi121 (COG1617), Gcd14 (COG2519), Pus10 (COG1258), SEN2 (COG1676), SelU (COG2603), Tan1 (COG1818), Thg1 (COG4021), TiaS (COG1571), TmcA (COG1444), Trl1 (COG5324), Trm5 (COG2520), Trm7 (COG0293), TrmJ (COG0565), CmoB (COG0500), TrmY (COG1901), Trm1 (COG1867), Trm10 (COG2419), Trm14 (COG0116), TruD (COG0585), Tyw1 (COG0731), Tyw3 (COG1590),  (COG2117)
